Organism: Hevea brasiliensis. Proteins placed by automatic annotation (unreviewed entries).

Sub-pathway: protein N(6)-(lipoyl)lysine from octanoyl-[acyl-carrier-protein]
Step 2 of 2: lipoyl synthase (EC 2.8.1.8). Genes: GH714_034194 (A0A6A6MJY3)
  [[Fe-S] cluster scaffold protein carrying a second [4Fe-4S](2+) cluster] + N(6)-octanoyl-L-lysyl-[protein] + 2 oxidized [2Fe-2S]-[ferredoxin] + 2 S-adenosyl-L-methionine + 4 H(+) = [[Fe-S] cluster scaffold protein] + N(6)-[(R)-dihydrolipoyl]-L-lysyl-[protein] + 4 Fe(3+) + 2 hydrogen sulfide + 2 5'-deoxyadenosine + 2 L-methionine + 2 reduced [2Fe-2S]-[ferredoxin] [RHEA:16585]

Not placed at a step:
Other members. Genes: GH714_042847 (A0A6A6K117), GH714_015058 (A0A6A6K6F6), GH714_001306 (A0A6A6MAI4), GH714_005725 (A0A6A6MAN4), GH714_014673 (A0A6A6NH41)

Pathway: protein lipoylation via endogenous pathway (protein modification) in Hevea brasiliensis.
